L-lysine biosynthesis via DAP pathway in Galbibacter orientalis DSM 19592

Class: Amino-acid biosynthesis. Proteins placed by automatic annotation (unreviewed entries).

Sub-pathway: (S)-tetrahydrodipicolinate from L-aspartate
Step 1 of 4: aspartate kinase (EC 2.7.2.4). Genes: JoomaDRAFT_0801 (I3C2I9)
  L-aspartate + ATP = 4-phospho-L-aspartate + ADP [RHEA:23776]
Step 1 of 4: aspartate kinase (EC 2.7.2.4); homoserine dehydrogenase (EC 1.1.1.3). Genes: JoomaDRAFT_0272 (I3C136), JoomaDRAFT_1979 (I3C5T4)
  L-aspartate + ATP = 4-phospho-L-aspartate + ADP [RHEA:23776]
  L-homoserine + NAD(+) = L-aspartate 4-semialdehyde + NADH + H(+) [RHEA:15757]
  L-homoserine + NADP(+) = L-aspartate 4-semialdehyde + NADPH + H(+) [RHEA:15761]
Step 2 of 4: aspartate-semialdehyde dehydrogenase (EC 1.2.1.11). Genes: asd (JoomaDRAFT_1212, I3C3N7)
  L-aspartate 4-semialdehyde + phosphate + NADP(+) = 4-phospho-L-aspartate + NADPH + H(+) [RHEA:24284]
Step 3 of 4: 4-hydroxy-tetrahydrodipicolinate synthase (EC 4.3.3.7). Genes: dapA (JoomaDRAFT_3190, I3C944)
  L-aspartate 4-semialdehyde + pyruvate = (2S,4S)-4-hydroxy-2,3,4,5-tetrahydrodipicolinate + H2O + H(+) [RHEA:34171]
Step 4 of 4: 4-hydroxy-tetrahydrodipicolinate reductase (EC 1.17.1.8). Genes: dapB (JoomaDRAFT_2269, I3C6L4)
  (S)-2,3,4,5-tetrahydrodipicolinate + NAD(+) + H2O = (2S,4S)-4-hydroxy-2,3,4,5-tetrahydrodipicolinate + NADH + H(+) [RHEA:35323]
  (S)-2,3,4,5-tetrahydrodipicolinate + NADP(+) + H2O = (2S,4S)-4-hydroxy-2,3,4,5-tetrahydrodipicolinate + NADPH + H(+) [RHEA:35331]

Sub-pathway: DL-2,6-diaminopimelate from LL-2,6-diaminopimelate
Step 1 of 1: diaminopimelate epimerase (EC 5.1.1.7). Genes: dapF (JoomaDRAFT_3171, I3C925)
  (2S,6S)-2,6-diaminopimelate = meso-2,6-diaminopimelate [RHEA:15393]

Sub-pathway: L-lysine from DL-2,6-diaminopimelate
Step 1 of 1: diaminopimelate decarboxylase (EC 4.1.1.20). Genes: lysA (JoomaDRAFT_3866, I3CB02)
  meso-2,6-diaminopimelate + H(+) = L-lysine + CO2 [RHEA:15101]
